Organism: Lactuca sativa
Source: MapMan bin assignment (PLAZA 5.0)

Genes assigned to this bin (3):
- Lsat_1_v5_gn_5_62140
- Lsat_1_v5_gn_9_17921
- Lsat_1_v5_gn_5_178640

MapMan bin: Protein homeostasis > ubiquitin-proteasome system > ubiquitin-fold protein conjugation > ubiquitin conjugation (ubiquitylation) > ubiquitin-ligase E3 activities > U-Box E3 ligase activities > bifunctional co-chaperone and E3 ubiquitin ligase (CHIP)
Identifier: 19.2.2.1.4.2.3
Parent bin: Protein homeostasis > ubiquitin-proteasome system > ubiquitin-fold protein conjugation > ubiquitin conjugation (ubiquitylation) > ubiquitin-ligase E3 activities > U-Box E3 ligase activities
